Glutathione metabolism - Allobosea vestrisii
KEGG pathway bves00480
Organism: Allobosea vestrisii (Prokaryotes > Bacteria > Alphaproteobacteria > Allobosea)
Derived from the reference map by orthology, which does not show that the pathway is active here.
Class: Metabolism > Metabolism of other amino acids

Glutathione biosynthesis, glutamate => glutathione (module M00118, complete in this genome)
Step 1: L-Glutamate => gamma-L-Glutamyl-L-cysteine. ATP + L-Glutamate + L-Cysteine <=> ADP + Orthophosphate + gamma-L-Glutamyl-L-cysteine (R00894, EC 6.3.2.2). Catalysed by glutamate---cysteine ligase: QO058_22815; glutamate---cysteine ligase / carboxylate-amine ligase: QO058_22810.
Step 2: gamma-L-Glutamyl-L-cysteine => Glutathione. ATP + gamma-L-Glutamyl-L-cysteine + Glycine <=> ADP + Orthophosphate + Glutathione (R00497, EC 6.3.2.3). Catalysed by glutathione synthase: gshB (QO058_16745).

Further reactions
5-Oxoproline => L-Glutamate. ATP + 5-Oxoproline + 2 H2O <=> ADP + Orthophosphate + L-Glutamate (R00251, EC 3.5.2.9). Catalysed by 5-oxoprolinase (ATP-hydrolysing): QO058_23715; 5-oxoprolinase (ATP-hydrolysing) subunit A: QO058_20665, QO058_20820; 5-oxoprolinase (ATP-hydrolysing) subunit B: pxpB (QO058_20850); 5-oxoprolinase (ATP-hydrolysing) subunit C: QO058_20840.
NADPH + Glutathione disulfide => NADP+ + Glutathione. 2 Glutathione + NADP+ <=> Glutathione disulfide + NADPH + H+ (R00115, EC 1.8.1.7). Catalysed by glutathione reductase (NADPH): gor (QO058_26105).
Glutathione => Glutathione disulfide. Hydrogen peroxide + 2 Glutathione <=> Glutathione disulfide + 2 H2O (R00274, EC 1.11.1.9). Catalysed by glutathione peroxidase: QO058_06210.
Glutathione => Cys-Gly + L-Glutamate. Glutathione + H2O <=> Cys-Gly + L-Glutamate (R00494, EC 3.4.19.13). Catalysed by gamma-glutamyltranspeptidase / glutathione hydrolase: ggt (QO058_02485), QO058_13650, ggt (QO058_13770), QO058_13810, ggt (QO058_15740), QO058_20890, QO058_24415, QO058_24810.
Cys-Gly => Glycine + L-Cysteine. Cys-Gly + H2O <=> L-Cysteine + Glycine (R00899, EC 3.4.11.1, 3.4.11.2). Catalysed by leucyl aminopeptidase: QO058_00450, QO058_16670; aminopeptidase N: pepN (QO058_25445).
Glutathione + L-Amino acid => (5-L-Glutamyl)-L-amino acid + Cys-Gly. Glutathione + L-Amino acid <=> Cys-Gly + (5-L-Glutamyl)-L-amino acid (R01262, EC 2.3.2.2). Catalysed by gamma-glutamyltranspeptidase / glutathione hydrolase: ggt, QO058_13650, QO058_13810, QO058_20890, QO058_24415, QO058_24810.
RX + Glutathione => R-S-Glutathione. RX + Glutathione <=> Halide + R-S-Glutathione (R03522, EC 2.5.1.18). Catalysed by glutathione S-transferase: QO058_03415, QO058_04295, QO058_04325, QO058_05495, gstA (QO058_06025), QO058_06765, QO058_08305, QO058_16800, QO058_23255, QO058_29240.
R-S-Glutathione => R-S-Cysteinylglycine + L-Glutamate. R-S-Glutathione + H2O <=> R-S-Cysteinylglycine + L-Glutamate (R03916, EC 2.3.2.2). Catalysed by gamma-glutamyltranspeptidase / glutathione hydrolase: ggt, QO058_13650, QO058_13810, QO058_20890, QO058_24415, QO058_24810.
R-S-Cysteinylglycine => S-Substituted L-cysteine + Glycine. R-S-Cysteinylglycine + H2O <=> S-Substituted L-cysteine + Glycine (R04951, EC 3.4.11.1, 3.4.11.2). Catalysed by leucyl aminopeptidase: QO058_00450, QO058_16670; aminopeptidase N: pepN.
Glutathione <=> Cys-Gly + 5-Oxoproline (R11861, EC 4.3.2.7). Catalysed by glutathione-specific gamma-glutamylcyclotransferase: QO058_08635.
Glutathione => Glutathione disulfide. 2 Glutathione + ROOH <=> Glutathione disulfide + H2O + ROH (R12578, EC 1.11.1.27). Catalysed by glutaredoxin/glutathione-dependent peroxiredoxin: QO058_22910.
NADP+ => NADPH. Isocitrate + NADP+ <=> 2-Oxoglutarate + CO2 + NADPH + H+ (R00267, EC 1.1.1.42). Catalysed by isocitrate dehydrogenase: QO058_04905.
NADP+ => NADPH. 6-Phospho-D-gluconate + NADP+ <=> D-Ribulose 5-phosphate + CO2 + NADPH + H+ (R01528, EC 1.1.1.44). Catalysed by 6-phosphogluconate dehydrogenase: gnd (QO058_02950).
NADP+ => NADPH. beta-D-Glucose 6-phosphate + NADP+ <=> D-Glucono-1,5-lactone 6-phosphate + NADPH + H+ (R02736, EC 1.1.1.363, 1.1.1.49). Catalysed by glucose-6-phosphate 1-dehydrogenase: zwf (QO058_22375).
L-Ornithine => Putrescine. L-Ornithine <=> Putrescine + CO2 (R00670, EC 4.1.1.17). Catalysed by ornithine decarboxylase: QO058_09120.

Modules complete in this genome
Glutathione biosynthesis, glutamate => glutathione (M00118)
